Gut microbiome atlas model msp_0595: Aminobenzoate degradation
Organism: Cryptobacterium sp. CAG:338 (metagenomic species pangenome msp_0595)
3 reactions.
The model file names no subsystems; reactions are grouped by the subsystem or pathway that their identifiers have in BiGG, VMH, KEGG or MetaCyc, so a group may be only a fragment of its pathway.

reaction | equation | compartment | EC | gene rule | PMID
rxn00921: 4-Hydroxybenzoate carboxy-lyase | H+ + 4-Hydroxybenzoate => CO2 + Phenol | cytosol | 4.1.1.61 | - | -
rxn03558: NADPH:p-benzoquinone oxidoreductase | NADPH + H+ + Chinone => NADP + Quinol | cytosol | 1.6.5.6, 1.6.5.2 | - | -
rxn03869: Acylamide aminohydrolase | H2O + Benzamide => NH3 + Benzoate | cytosol | 3.5.1.4 | - | -